Caprolactam degradation - Emticicia sp. 21SJ11W-3
KEGG pathway emz00930
Organism: Emticicia sp. 21SJ11W-3 (Prokaryotes > Bacteria > Bacteroidota > Emticicia)
The steps and any description are KEGG's general ones. This genome's genes are matched to them by orthology.
Class: Metabolism > Xenobiotics biodegradation and metabolism

Reactions:
* epsilon-Caprolactone => 6-Hydroxyhexanoic acid. epsilon-Caprolactone + H2O <=> 6-Hydroxyhexanoic acid (R03751, EC 3.1.1.17). Catalysed by gluconolactonase: MB380_06525, MB380_19480.
* 5-Carboxy-2-pentenoyl-CoA => (3S)-3-Hydroxyadipyl-CoA. 5-Carboxy-2-pentenoyl-CoA + H2O <=> (3S)-3-Hydroxyadipyl-CoA (R06942, EC 4.2.1.17). Catalysed by 3-hydroxyacyl-CoA dehydrogenase / enoyl-CoA hydratase / 3-hydroxybutyryl-CoA epimerase: MB380_05840.
* (3S)-3-Hydroxyadipyl-CoA => 3-Oxoadipyl-CoA. (3S)-3-Hydroxyadipyl-CoA + NAD+ <=> 3-Oxoadipyl-CoA + NADH + H+ (R06941, EC 1.1.1.35). Catalysed by 3-hydroxyacyl-CoA dehydrogenase / enoyl-CoA hydratase / 3-hydroxybutyryl-CoA epimerase: MB380_05840.
